A KEGG organism pathway
Organism: Heliangelus exortis (tourmaline sunangel)
The steps and any description are KEGG's general ones. This genome's genes are matched to them by orthology.
Only part of this genome's gene assignments is listed here.

[Reactions]
- 4-Maleylacetoacetate <=> 4-Fumarylacetoacetate (R03181, EC 5.2.1.2). Catalysed by maleylacetoacetate isomerase: GSTZ1 (139797085).
- 4-Fumarylacetoacetate => Acetoacetate + Fumarate. Acetoacetate + Fumarate <=> 4-Fumarylacetoacetate + H2O (R01364, EC 3.7.1.2). Catalysed by fumarylacetoacetase: FAH (139800844).
- L-Noradrenaline => L-Adrenaline. S-Adenosyl-L-methionine + L-Noradrenaline <=> S-Adenosyl-L-homocysteine + L-Adrenaline (R02533, EC 2.1.1.28). Catalysed by phenylethanolamine N-methyltransferase: PNMT (139788364).
- 3,4-Dihydroxyphenylacetate => Homovanillate. S-Adenosyl-L-methionine + 3,4-Dihydroxyphenylacetate <=> S-Adenosyl-L-homocysteine + Homovanillate (R03304, EC 2.1.1.6). Catalysed by catechol O-methyltransferase: COMT (139805284).
- 5,6-Dihydroxyindole-2-carboxylate => 5,6-Indolequinone-2-carboxylic acid. 2 5,6-Dihydroxyindole-2-carboxylate + Oxygen <=> 2 5,6-Indolequinone-2-carboxylic acid + 2 H2O (R08965, EC 1.14.18.-). Catalysed by tyrosinase-related protein 1: TYRP1 (139789821).
- Tyramine => 4-Hydroxyphenylacetaldehyde. Tyramine + H2O + Oxygen <=> 4-Hydroxyphenylacetaldehyde + Ammonia + Hydrogen peroxide (R02382, EC 1.4.3.21). Catalysed by primary-amine oxidase: LOC139788614 (139788614), LOC139788615 (139788615).
- Gentisate aldehyde => 2,5-Dihydroxybenzoate. 2,5-Dihydroxybenzoate + Hydrogen peroxide <=> Gentisate aldehyde + Oxygen + H2O (R02657, EC 1.2.3.1). Catalysed by aldehyde oxidase: AOX1 (139797902).
- Dopamine => 3,4-Dihydroxyphenylacetaldehyde. Dopamine + H2O + Oxygen <=> 3,4-Dihydroxyphenylacetaldehyde + Ammonia + Hydrogen peroxide (R04300, EC 1.4.3.21). Catalysed by primary-amine oxidase: LOC139788614, LOC139788615.
- Dopamine => 3-Methoxytyramine. S-Adenosyl-L-methionine + Dopamine <=> S-Adenosyl-L-homocysteine + 3-Methoxytyramine (R04301, EC 2.1.1.6). Catalysed by catechol O-methyltransferase: COMT.
- 3,4-Dihydroxymandelate <=> 3-Methoxy-4-hydroxymandelate. S-Adenosyl-L-methionine + 3,4-Dihydroxymandelate <=> S-Adenosyl-L-homocysteine + 3-Methoxy-4-hydroxymandelate (R04887, EC 2.1.1.6). Catalysed by catechol O-methyltransferase: COMT.
- L-Noradrenaline => L-Normetanephrine. S-Adenosyl-L-methionine + L-Noradrenaline <=> S-Adenosyl-L-homocysteine + L-Normetanephrine (R02534, EC 2.1.1.6). Catalysed by catechol O-methyltransferase: COMT.
- L-Adrenaline => L-Metanephrine. S-Adenosyl-L-methionine + L-Adrenaline <=> S-Adenosyl-L-homocysteine + L-Metanephrine (R02920, EC 2.1.1.6). Catalysed by catechol O-methyltransferase: COMT.
- 3,4-Dihydroxyphenylethyleneglycol => 3-Methoxy-4-hydroxyphenylethyleneglycol. S-Adenosyl-L-methionine + 3,4-Dihydroxyphenylethyleneglycol <=> S-Adenosyl-L-homocysteine + 3-Methoxy-4-hydroxyphenylethyleneglycol (R04881, EC 2.1.1.6). Catalysed by catechol O-methyltransferase: COMT.

Name of this pathway: Tyrosine metabolism - Heliangelus exortis (tourmaline sunangel)
KEGG pathway hek00350
Class: Metabolism > Amino acid metabolism

[Modules complete in this genome]
- Catecholamine biosynthesis, tyrosine => dopamine => noradrenaline => adrenaline (M00042)
